Biotin biosynthesis in Pseudotamlana haliotis

Class: Cofactor biosynthesis. Proteins placed by automatic annotation (unreviewed entries).

Sub-pathway: 7,8-diaminononanoate from 8-amino-7-oxononanoate (SAM route)
Step 1 of 1: adenosylmethionine--8-amino-7-oxononanoate transaminase (EC 2.6.1.62). Genes: bioA (F6U93_02250, A0A6N6MI62)
  (8S)-8-amino-7-oxononanoate + S-adenosyl-L-methionine = S-adenosyl-4-methylsulfanyl-2-oxobutanoate + (7R,8S)-7,8-diammoniononanoate [RHEA:16861]

Sub-pathway: biotin from 7,8-diaminononanoate
Step 1 of 2: dethiobiotin synthase (EC 6.3.3.3). Genes: bioD (F6U93_02245, A0A6N6MI87)
  (7R,8S)-7,8-diammoniononanoate + CO2 + ATP = (4R,5S)-dethiobiotin + ADP + phosphate + 3 H(+) [RHEA:15805]
Step 2 of 2: biotin synthase (EC 2.8.1.6). Genes: bioB (F6U93_02260, A0A6N6MH62)
  (4R,5S)-dethiobiotin + (sulfur carrier)-SH + 2 reduced [2Fe-2S]-[ferredoxin] + 2 S-adenosyl-L-methionine = (sulfur carrier)-H + biotin + 2 5'-deoxyadenosine + 2 L-methionine + 2 oxidized [2Fe-2S]-[ferredoxin] [RHEA:22060]
